4-aminobutanoate degradation in Rhinoptilus africanus

Class: Amino-acid degradation. Proteins placed by automatic annotation (unreviewed entries).

Member: succinate-semialdehyde dehydrogenase (NAD(+)) (EC 1.2.1.24); succinate-semialdehyde dehydrogenase [NAD(P)(+)] (EC 1.2.1.16). Genes: Aldh5a1 (RHIAFR_R14143, A0A7L1IRN2)
  succinate semialdehyde + NAD(+) + H2O = succinate + NADH + 2 H(+) [RHEA:13217]
